# Protein biosynthesis > translation initiation > Pre-Initiation Complex (PIC) module > eIF3 mRNA-to-PIC binding complex > component eIF3a

Organism: Vanilla planifolia
Source: MapMan bin assignment (PLAZA 5.0)

Genes assigned to this bin (2):
- HPP92_005857
- HPP92_005911

Identifier: 17.4.1.3.1
Parent bin: Protein biosynthesis > translation initiation > Pre-Initiation Complex (PIC) module > eIF3 mRNA-to-PIC binding complex
